RNA > regulation of transcription > TUB transcription factor family
Physcomitrium patens, MapMan bin assignment (MapMan 3, cosmoss V1.6)

Identifier: 27.3.31
Parent bin: RNA > regulation of transcription

Genes assigned to this bin (8):
- Pp1s212_105V6.1
- Pp1s222_14V6.1
- Pp1s74_34V6.1
- Pp1s101_148V6.1
- Pp1s152_93V6.2
- Pp1s152_93V6.1
- Pp1s222_25V6.1
- Pp1s152_91V6.1
